RNA processing > RNA 5'-end capping
Allium sativum, MapMan bin assignment (PLAZA 5.0)

Identifier: 16.1
Parent bin: RNA processing
Child terms with annotated genes: RNA processing > RNA 5'-end capping > mRNA capping enzyme (3); RNA processing > RNA 5'-end capping > mRNA cap methyltransferase (2); RNA processing > RNA 5'-end capping > CBP80-CBP20 mRNA Cap-Binding complex (CBC) (2)

RNA processing > RNA 5'-end capping > mRNA capping enzyme (3):
- Asa1G03019
- Asa3G03059
- Asa4G04886

RNA processing > RNA 5'-end capping > mRNA cap methyltransferase (2):
Asa4G05665 Asa7G03495

RNA processing > RNA 5'-end capping > CBP80-CBP20 mRNA Cap-Binding complex (CBC) (2):
Asa4G06124, Asa2G01711
